Organism: Geobacter argillaceus. Proteins placed by automatic annotation (unreviewed entries).

Sub-pathway: 2-oxobutanoate from L-threonine
Step 1 of 1: L-serine ammonia-lyase (EC 4.3.1.17). Genes: JN12_00168 (A0A562WSC3)
  L-serine = pyruvate + NH4(+) [RHEA:19169]

Sub-pathway: 2-oxobutanoate from pyruvate
Step 1 of 3: (R)-citramalate synthase (EC 2.3.3.21). Genes: JN12_03676 (A0A562V7L2)
  pyruvate + acetyl-CoA + H2O = (3R)-citramalate + CoA + H(+) [RHEA:19045]

Sub-pathway: L-isoleucine from 2-oxobutanoate
Step 1 of 4: acetolactate synthase (EC 2.2.1.6). Genes: JN12_00353 (A0A562WRA7), JN12_00352 (A0A562WRQ0)
  2 pyruvate + H(+) = (2S)-2-acetolactate + CO2 [RHEA:25249]
Step 2 of 4: ketol-acid reductoisomerase (NADP(+)) (EC 1.1.1.86); ketol-acid reductoisomerase [NAD(P)(+)] (EC 1.1.1.383). Genes: ilvC (JN12_00351, A0A562WRZ3)
  (2R)-2,3-dihydroxy-3-methylbutanoate + NADP(+) = (2S)-2-acetolactate + NADPH + H(+) [RHEA:22068]
  (2R,3R)-2,3-dihydroxy-3-methylpentanoate + NADP(+) = (S)-2-ethyl-2-hydroxy-3-oxobutanoate + NADPH + H(+) [RHEA:13493]
Step 3 of 4: dihydroxy-acid dehydratase (EC 4.2.1.9). Genes: ilvD (JN12_00354, A0A562WTW7)
  (2R,3R)-2,3-dihydroxy-3-methylpentanoate = (S)-3-methyl-2-oxopentanoate + H2O [RHEA:27694]
  (2R)-2,3-dihydroxy-3-methylbutanoate = 3-methyl-2-oxobutanoate + H2O [RHEA:24809]
Step 4 of 4: branched-chain-amino-acid transaminase (EC 2.6.1.42). Genes: JN12_02829 (A0A562VJM1)
  L-leucine + 2-oxoglutarate = 4-methyl-2-oxopentanoate + L-glutamate [RHEA:18321]
  L-isoleucine + 2-oxoglutarate = (S)-3-methyl-2-oxopentanoate + L-glutamate [RHEA:24801]
  L-valine + 2-oxoglutarate = 3-methyl-2-oxobutanoate + L-glutamate [RHEA:24813]
Step 4 of 4: branched-chain-amino-acid transaminase (EC 2.6.1.42). Genes: JN12_03330 (A0A562VFC9)
  L-leucine + 2-oxoglutarate = 4-methyl-2-oxopentanoate + L-glutamate [RHEA:18321]
  L-valine + 2-oxoglutarate = 3-methyl-2-oxobutanoate + L-glutamate [RHEA:24813]
  L-isoleucine + 2-oxoglutarate = (S)-3-methyl-2-oxopentanoate + L-glutamate [RHEA:24801]

Pathway: L-isoleucine biosynthesis (amino-acid biosynthesis) in Geobacter argillaceus.
